A KEGG organism pathway
Organism: Oceanobacillus zhaokaii (Prokaryotes > Bacteria > Bacilli > Oceanobacillus)
Projected from a reference pathway through KEGG orthologs, so not all of it need apply to this organism.

Reactions
- D-Fructose 6-phosphate <=> D-Mannose 6-phosphate. D-Mannose 6-phosphate <=> D-Fructose 6-phosphate (R00772, EC 5.3.1.8). Catalysed by mannose-6-phosphate isomerase: manA (CUC15_16860), CUC15_19155.
- D-Fructose => D-Fructose 6-phosphate. ATP + D-Fructose <=> ADP + D-Fructose 6-phosphate (R00760, EC 2.7.1.4). Catalysed by fructokinase: CUC15_02195, CUC15_06430, CUC15_16865.
- D-Fructose 6-phosphate => D-Fructose 1,6-bisphosphate. ATP + D-Fructose 6-phosphate <=> ADP + D-Fructose 1,6-bisphosphate (R00756, EC 2.7.1.11). Catalysed by 6-phosphofructokinase 1: pfkA (CUC15_12385), pfkA (CUC15_16975).
- D-Fructose 1,6-bisphosphate => D-Fructose 6-phosphate. D-Fructose 1,6-bisphosphate + H2O <=> D-Fructose 6-phosphate + Orthophosphate (R00762, EC 3.1.3.11). Catalysed by fructose-1,6-bisphosphatase II: glpX (CUC15_01590), glpX (CUC15_17625).
- D-Fructose 1,6-bisphosphate <=> D-Glyceraldehyde 3-phosphate. D-Fructose 1,6-bisphosphate <=> Glycerone phosphate + D-Glyceraldehyde 3-phosphate (R01068, EC 4.1.2.13). Catalysed by fructose-bisphosphate aldolase, class II: fba (CUC15_17640).
- D-Glyceraldehyde 3-phosphate <=> Glycerone phosphate (R01015, EC 5.3.1.1). Catalysed by triosephosphate isomerase (TIM): CUC15_13870.
- D-Fructose 1-phosphate <=> Glycerone phosphate + D-Glyceraldehyde (R02568, EC 4.1.2.13). Catalysed by fructose-bisphosphate aldolase, class II: fba.
- D-Fructose 1-phosphate => D-Fructose 1,6-bisphosphate. ATP + D-Fructose 1-phosphate <=> ADP + D-Fructose 1,6-bisphosphate (R13203, EC 2.7.1.56). Catalysed by 1-phosphofructokinase: pfkB (CUC15_04180).
- D-Fructose => D-Fructose 1-phosphate. Protein N(pi)-phospho-L-histidine + D-Fructose <=> Protein histidine + D-Fructose 1-phosphate (R03232, EC 2.7.1.202). Catalysed by fructose PTS system EIIBC or EIIC component: CUC15_04175.
- D-Sorbitol <=> D-Fructose. D-Sorbitol + NAD+ <=> D-Fructose + NADH + H+ (R00875, EC 1.1.1.14). Catalysed by L-iditol 2-dehydrogenase: CUC15_16790.
- D-Allose 6-phosphate <=> D-Allulose 6-phosphate (R09030, EC 5.3.1.6). Catalysed by ribose 5-phosphate isomerase B: rpiB (CUC15_17565).
- D-Mannitol 1-phosphate <=> D-Fructose 6-phosphate. D-Mannitol 1-phosphate + NAD+ <=> D-Fructose 6-phosphate + NADH + H+ (R00758, EC 1.1.1.17). Catalysed by mannitol-1-phosphate 5-dehydrogenase: CUC15_17030.
- Mannitol => D-Mannitol 1-phosphate. Protein N(pi)-phospho-L-histidine + Mannitol <=> Protein histidine + D-Mannitol 1-phosphate (R02704, EC 2.7.1.197). Catalysed by mannitol PTS system EIIA component: CUC15_17035; mannitol PTS system EIICBA or EIICB component: CUC15_17045.

This pathway is Fructose and mannose metabolism - Oceanobacillus zhaokaii.
KEGG pathway ocn00051
Class: Metabolism > Carbohydrate metabolism
